FMN biosynthesis in Orlajensenia leifsoniae

Class: Cofactor biosynthesis. Proteins placed by automatic annotation (unreviewed entries).

Sub-pathway: FMN from riboflavin (ATP route)
Step 1 of 1: riboflavin kinase (EC 2.7.1.26); FAD synthase (EC 2.7.7.2). Genes: E4M00_13460 (A0A4Y9QX88)
  riboflavin + ATP = FMN + ADP + H(+) [RHEA:14357]
  FMN + ATP + H(+) = FAD + diphosphate [RHEA:17237]
